Lysine degradation - Deinococcus deserti
KEGG pathway ddr00310
Organism: Deinococcus deserti (Prokaryotes > Bacteria > Deinococcota > Deinococcus)
The steps and any description are KEGG's general ones. This genome's genes are matched to them by orthology.
Class: Metabolism > Amino acid metabolism

[Reactions]
* 5-Oxopentanoate <=> Glutarate. 5-Oxopentanoate + NAD+ + H2O <=> Glutarate + NADH + H+ (R02401, EC 1.2.1.20). Catalysed by succinate-semialdehyde dehydrogenase / glutarate-semialdehyde dehydrogenase: Deide_16070.
* Glutaryl-CoA => Crotonoyl-CoA. Glutaryl-CoA + Electron-transferring flavoprotein <=> Crotonoyl-CoA + Reduced electron-transferring flavoprotein + CO2 (R02488, EC 1.3.8.6). Catalysed by glutaryl-CoA dehydrogenase: Deide_2p01400.
* Acetoacetyl-CoA => Acetyl-CoA. 2 Acetyl-CoA <=> CoA + Acetoacetyl-CoA (R00238, EC 2.3.1.9). Catalysed by acetyl-CoA C-acetyltransferase: phbA (Deide_01560), Deide_16670.
* Delta1-Piperideine-2-carboxylate => L-Pipecolate. L-Pipecolate + NADP+ <=> Delta1-Piperideine-2-carboxylate + NADPH + H+ (R02203, EC 1.5.1.1). Catalysed by 1-piperideine-2-carboxylate/1-pyrroline-2-carboxylate reductase [NAD(P)H]: Deide_3p02181.
* [Dihydrolipoyllysine-residue succinyltransferase] S-glutaryldihydrolipoyllysine => Glutaryl-CoA. Glutaryl-CoA + Enzyme N6-(dihydrolipoyl)lysine <=> CoA + [Dihydrolipoyllysine-residue succinyltransferase] S-glutaryldihydrolipoyllysine (R02571, EC 2.3.1.61). Catalysed by 2-oxoglutarate dehydrogenase E2 component (dihydrolipoamide succinyltransferase): sucB (Deide_21440).
* Enzyme N6-(dihydrolipoyl)lysine => Enzyme N6-(lipoyl)lysine. Enzyme N6-(dihydrolipoyl)lysine + NAD+ <=> Enzyme N6-(lipoyl)lysine + NADH + H+ (R07618, EC 1.8.1.4). Catalysed by dihydrolipoyl dehydrogenase: Deide_20540, Deide_22710.
* L-Lysine <=> (3S)-3,6-Diaminohexanoate (R00461, EC 5.4.3.2). Catalysed by lysine 2,3-aminomutase: Deide_09030.
* Delta1-Piperideine-2-carboxylate => L-Pipecolate. L-Pipecolate + NAD+ <=> Delta1-Piperideine-2-carboxylate + NADH + H+ (R02201, EC 1.5.1.1). Catalysed by 1-piperideine-2-carboxylate/1-pyrroline-2-carboxylate reductase [NAD(P)H]: Deide_3p02181.
* 4-Trimethylammoniobutanal => 4-Trimethylammoniobutanoate. 4-Trimethylammoniobutanal + NAD+ + H2O <=> 4-Trimethylammoniobutanoate + NADH + H+ (R03283, EC 1.2.1.3). Catalysed by aldehyde dehydrogenase (NAD+): Deide_21140, Deide_2p00500.
